A KEGG organism pathway
Organism: Acinetobacter thermotolerans (Prokaryotes > Bacteria > other Gammaproteobacteria > Acinetobacter)
The steps and any description are KEGG's general ones. This genome's genes are matched to them by orthology.
Only part of this genome's gene assignments is listed here.

[Genes]
rnc (ABEF79_04960): ribonuclease III [K03685; EC 3.1.26.3]
orn (ABEF79_02400): oligoribonuclease [K13288; EC 3.1.-.-]

Name of this pathway: Ribosome biogenesis in eukaryotes - Acinetobacter thermotolerans
KEGG pathway atv03008
Class: Genetic Information Processing > Translation
